ecModel_batch_improved (Yeast-Species-GEMs, ec_Dekkera_bruxellensis_GEM): Exchange and demand reactions
Organism: Brettanomyces bruxellensis
495 reactions.

Boundary reactions, extracellular, leaves the system: (1->3)-beta-D-glucan; (R)-carnitine; (R)-lactate; (R)-mevalonate; (R)-pantothenate; (R,R)-2,3-butanediol; (S)-3-methyl-2-oxopentanoate; (S)-lactate; (S)-malate; 1-(sn-glycero-3-phospho)-1D-myo-inositol; 1-acylglycerophosphocholine; 2'-deoxyadenosine; 2'-deoxyguanosine; 2'-deoxyinosine; 2'-deoxyuridine; 2-isopropylmalate; 2-methylbutanal; 2-methylbutanol; 2-methylbutyl acetate; 2-oxoglutarate; 2-phenylethanol; 3-methylbutanal; 4-aminobenzoate; 5-aminolevulinate; 5-formyltetrahydrofolic acid; 7,8-diaminononanoate; 8-amino-7-oxononanoate; 9H-xanthine; acetaldehyde; acetate; adenine; adenosine 3',5'-bismonophosphate; adenosine; allantoate; allantoin; trehalose; alpha-D-glucosamine 6-phosphate; ammonium; biotin; carbon dioxide; choline; citrate; cytidine; cytosine; D-arabinose; D-fructose; D-galactose; D-galacturonate; D-glucitol; D-mannose; D-ribose; D-xylose; decanoate; deoxycytidine; dTTP; episterol; ergosterol; ethanol; ethanolamine; ethyl acetate; fecosterol; FMN; folate; formate; fumarate; gamma-aminobutyrate; glutathione disulfide; glutathione; glycerol; L-glycine; glycolaldehyde; glyoxylate; guanine; guanosine; H+; hexadecanal; hypoxanthine; indol-3-ylacetaldehyde; inosine; iron(2+); isoamyl acetate; isoamylol; isobutanol; isobutyl acetate; isobutyraldehyde; L-alanine; L-arabinitol; L-arabinose; L-arginine; L-asparagine; L-aspartate; L-cysteine; L-glucitol; L-glutamate; L-glutamine; L-histidine; L-homoserine; L-isoleucine; L-leucine; L-lysine; L-methionine; L-phenylalanine; L-proline; L-serine; L-sorbose; L-threonine; L-tryptophan; L-tyrosine; L-valine; lanosterol; laurate; maltose; myo-inositol; N,N'-diformyldityrosine; nicotinate; NMN; octanoate; ornithine; oxaloacetate; palmitate; palmitoleate; pectin; phenethyl acetate; phenylacetaldehyde; phosphate; potassium; putrescine; pyridoxine; pyruvate; riboflavin; S-adenosyl-L-methionine; S-methyl-L-methionine; sn-glycero-3-phosphocholine; sodium; spermidine; spermine; stearate; succinate; sucrose; sulphate; sulphite; taurine; TDP; thiamine; TMP; thymidine; tryptophol; uracil; urea; uridine.
Boundary reactions, extracellular, leaves the system: H2O; xanthosine; xylitol; zymosterol; 14-demethyllanosterol; ergosta-5,7,22,24(28)-tetraen-3beta-ol; butyrate; hexanoate; oleate; myristate; raffinose; melibiose; cysteamine; methanol; Ala-Gly; 3-oxalomalate(3-); 6-O-alpha-D-glucopyranosyl-D-fructofuranose; 5-dehydro-D-gluconate; D-tagatose; turanose; D-glucose 6-phosphate; alpha-maltotriose; D-glucose 1-phosphate; methyl alpha-D-glucopyranoside; D-Glucosamine; glycerone; Ala-Gln; Ala-Leu; Gly-Gln; Ala-His; Gly-Asn; Ala-Glu; Gly-Met; Ala-Asp; Gly-Glu; Ala-Thr; Met-Ala; L-citrulline; 2-aminobutanoate; choline phosphate; glycerol 1-phosphate; 2-phospho-D-glyceric acid; GMP; 3-phospho-serine; O-phosphonatooxy-D-serine(2-); diphosphate; triphosphate; phosphoenolpyruvate; N(omega)-phospho-L-arginine; carbamoyl phosphate; O-phosphoethanolamine; cysteamine S-phosphate; guanosine 2'-monophosphate; glycerol 2-phosphate(2-); 3'-GMP; 2-phosphoglycolate; 6-phospho-D-gluconate; D-mannose 6-phosphate; 2',3'-cyclic GMP; O(4)-phospho-L-tyrosine; O-phospho-L-threonine; 3-phosphonato-D-glycerate(3-); adenosine 2'-phosphate; 3'-AMP; 2',3'-cyclic AMP; D-mannose 1-phosphate; AMP; N(alpha)-acetyl-L-methionine; L-Methionine S-oxide; 3-sulfino-L-alanine; N-acetyl-L-cysteine; L-cysteate; 2-hydroxyethane-1-sulfonate; acetoacetate; N-acetyl-L-glutamate; UMP; CMP; thymidine 5'-monophosphate; thymidine 3'-monophosphate; cytidine 2'-phosphate; uridine 2'-phosphate; 3'-UMP; 2',3'-cyclic CMP; 2',3'-cyclic UMP; chloride; Cu2(+); Mn(2+); Zn(2+); Mg(2+); Ca(2+).
Boundary reactions, extracellular, closed by default: bicarbonate; D-glucose; oxygen; (1->3)-beta-D-glucan; (R)-carnitine; (R)-lactate; (R)-mevalonate; (R)-pantothenate; (R,R)-2,3-butanediol; (S)-3-methyl-2-oxopentanoate; (S)-lactate; (S)-malate; 1-(sn-glycero-3-phospho)-1D-myo-inositol; 1-acylglycerophosphocholine; 2'-deoxyadenosine; 2'-deoxyguanosine; 2'-deoxyinosine; 2'-deoxyuridine; 2-isopropylmalate; 2-methylbutanal; 2-methylbutanol; 2-methylbutyl acetate; 2-oxoglutarate; 2-phenylethanol; 3-methylbutanal; 4-aminobenzoate; 5-aminolevulinate; 5-formyltetrahydrofolic acid; 7,8-diaminononanoate; 8-amino-7-oxononanoate; 9H-xanthine; acetaldehyde; acetate; adenine; adenosine 3',5'-bismonophosphate; adenosine; allantoate; allantoin; trehalose; alpha-D-glucosamine 6-phosphate; bicarbonate; biotin; carbon dioxide; choline; citrate; cytidine; cytosine; D-arabinose; D-fructose; D-galactose; D-galacturonate; D-glucitol; D-mannose; D-ribose; D-xylose; decanoate; deoxycytidine; dTTP; episterol; ergosterol; ethanol; ethanolamine; ethyl acetate; fecosterol; FMN; folate; formate; fumarate; gamma-aminobutyrate; glutathione disulfide; glutathione; glycerol; L-glycine; glycolaldehyde; glyoxylate; guanine; guanosine; hexadecanal; hypoxanthine; indol-3-ylacetaldehyde; inosine; isoamyl acetate; isoamylol; isobutanol; isobutyl acetate; isobutyraldehyde; L-alanine; L-arabinitol; L-arabinose; L-arginine; L-asparagine; L-aspartate; L-cysteine; L-glucitol; L-glutamate; L-glutamine; L-histidine; L-homoserine; L-isoleucine; L-leucine; L-lysine; L-methionine; L-phenylalanine; L-proline; L-serine; L-sorbose; L-threonine; L-tryptophan; L-tyrosine; L-valine; lanosterol; laurate; maltose; myo-inositol; N,N'-diformyldityrosine; nicotinate; NMN; octanoate; ornithine; oxaloacetate; palmitate; palmitoleate; pectin; phenethyl acetate; phenylacetaldehyde; putrescine; pyridoxine; pyruvate; riboflavin; S-adenosyl-L-methionine; S-methyl-L-methionine; sn-glycero-3-phosphocholine; spermidine; spermine; stearate; succinate; sucrose; sulphite; taurine; TDP; thiamine; TMP; thymidine; tryptophol; uracil; urea; uridine; xanthosine; xylitol; zymosterol.
Boundary reactions, extracellular, closed by default: 14-demethyllanosterol; ergosta-5,7,22,24(28)-tetraen-3beta-ol; butyrate; hexanoate; oleate; myristate; raffinose; melibiose; cysteamine; methanol; Ala-Gly; 3-oxalomalate(3-); 6-O-alpha-D-glucopyranosyl-D-fructofuranose; 5-dehydro-D-gluconate; D-tagatose; turanose; D-glucose 6-phosphate; alpha-maltotriose; D-glucose 1-phosphate; methyl alpha-D-glucopyranoside; D-Glucosamine; glycerone; Ala-Gln; Ala-Leu; Gly-Gln; Ala-His; Gly-Asn; Ala-Glu; Gly-Met; Ala-Asp; Gly-Glu; Ala-Thr; Met-Ala; L-citrulline; 2-aminobutanoate; choline phosphate; glycerol 1-phosphate; 2-phospho-D-glyceric acid; GMP; 3-phospho-serine; O-phosphonatooxy-D-serine(2-); diphosphate; triphosphate; phosphoenolpyruvate; N(omega)-phospho-L-arginine; carbamoyl phosphate; O-phosphoethanolamine; cysteamine S-phosphate; guanosine 2'-monophosphate; glycerol 2-phosphate(2-); 3'-GMP; 2-phosphoglycolate; 6-phospho-D-gluconate; D-mannose 6-phosphate; 2',3'-cyclic GMP; O(4)-phospho-L-tyrosine; O-phospho-L-threonine; 3-phosphonato-D-glycerate(3-); adenosine 2'-phosphate; 3'-AMP; 2',3'-cyclic AMP; D-mannose 1-phosphate; AMP; N(alpha)-acetyl-L-methionine; L-Methionine S-oxide; 3-sulfino-L-alanine; N-acetyl-L-cysteine; L-cysteate; 2-hydroxyethane-1-sulfonate; acetoacetate; N-acetyl-L-glutamate; UMP; CMP; thymidine 5'-monophosphate; thymidine 3'-monophosphate; cytidine 2'-phosphate; uridine 2'-phosphate; 3'-UMP; 2',3'-cyclic CMP; 2',3'-cyclic UMP.
Boundary reactions, cytoplasm, leaves the system: biomass.
Boundary reactions, cytoplasm, closed by default: lipid backbone; lipid chain; biomass; lipid backbone; lipid chain; cofactor.
Boundary reactions, cytoplasm, enters the system: cofactor; prot_pool.
Boundary reactions, extracellular, enters the system: ammonium; D-glucose; H+; iron(2+); oxygen; phosphate; potassium; sodium; sulphate; H2O; chloride; Cu2(+); Mn(2+); Zn(2+); Mg(2+); Ca(2+).